EMBL GEMs Pedobacter oryzae DSM 19973: Amino acids and related molecules
Organism: Pedobacter oryzae DSM 19973
10 reactions and 6 genes.
The model file names no subsystems; reactions are grouped by the subsystem or pathway that their identifiers have in BiGG, VMH, KEGG or MetaCyc, so a group may be only a fragment of its pathway.

- L-Arginine + H2O => Urea + L Ornithine in the cytosol. Arginase (EC 3.5.3.1), encoded by WP_026898481.1.
- Carbamoyl phosphate + L Ornithine <=> L-Citrulline + H+ + Phosphate in the cytosol. Ornithine carbamoyltransferase (EC 2.1.3.3), encoded by WP_026897242.1.
- (R)-2,3-Dihydroxy-3-methylpentanoate => H2O + R 2 Oxo 3 methylpentanoate in the cytosol. Dihydroxy acid dehydratase  2 3 dihydroxy 3 methylpentanoate, no gene assigned.
- H2O + L-Isoleucine + NAD+ <=> H+ + NADH + Ammonium + R 2 Oxo 3 methylpentanoate in the cytosol. Isoleucine dehydrogenase (EC 1.4.1.20, 1.4.1.9), encoded by WP_026898743.1.
- L-Glutamine + 5-[(5-phospho-1-deoxyribulos-1-ylamino)methylideneamino]-1-(5-phosphoribosyl)imidazole-4-carboxamide => 5-Amino-1-(5-Phospho-D-ribosyl)imidazole-4-carboxamide + D-erythro-1-(Imidazol-4-yl)glycerol 3-phosphate + L-Glutamate + 2 H+ in the cytosol. Imidazole glycerol 3 phosphate synthase (EC 2.4.2.-, 4.1.3.-, 4.3.2.), encoded by WP_026899138.1.
- CoA + NAD+ + S Methylmalonate semialdehyde => CO2 + NADH + Propanoyl-CoA in the cytosol. Methylmalonate semialdehyde dehydrogenase  acylating, no gene assigned.
- O-Succinyl-L-homoserine + Methanethiol => H+ + L-Methionine + Succinate in the cytosol. O succinylhomoserine lyase  methanethiol (EC 4.2.99.9), no gene assigned.
- Hydrogen peroxide + L-Methionine => H2O + L Methionine S oxide in the cytosol. L methionine S oxide reductase  H2O2, encoded by WP_026898886.1.
- Reduced thioredoxin + L Methionine S oxide => H2O + L-Methionine + Oxidized thioredoxin in the cytosol. L methionine S oxide reductase  trdrd (EC 1.8.4.13, 1.8.4.14), encoded by WP_026898886.1.
- L-Cysteine + H2O => H+ + Hydrogen sulfide + Ammonium + Pyruvate in the cytosol. Tryptophanase  L cysteine (EC 4.4.1.1, 4.4.1.28, 4.4.1.8), encoded by WP_026899414.1.

Genes: WP_026898481.1, WP_026899138.1, WP_026898743.1, WP_026898886.1, WP_026897242.1, WP_026899414.1